1-deoxy-D-xylulose 5-phosphate biosynthesis in Psychrobacter fozii

Class: Metabolic intermediate biosynthesis. Proteins placed by automatic annotation (unreviewed entries).

Sub-pathway: 1-deoxy-D-xylulose 5-phosphate from D-glyceraldehyde 3-phosphate and pyruvate
Step 1 of 1: 1-deoxy-D-xylulose-5-phosphate synthase (EC 2.2.1.7). Genes: dxs (DFP82_101212, A0A2V4UWI5)
  D-glyceraldehyde 3-phosphate + pyruvate + H(+) = 1-deoxy-D-xylulose 5-phosphate + CO2 [RHEA:12605]
